GMP biosynthesis in Desulfosporosinus orientis DSM 765

Class: Purine metabolism. Proteins placed by automatic annotation (unreviewed entries).

Sub-pathway: GMP from XMP (L-Gln route)
Step 1 of 1: GMP synthase (glutamine-hydrolyzing) (EC 6.3.5.2). Genes: guaA (Desor_0700, G7W7W3)
  XMP + L-glutamine + ATP + H2O = GMP + L-glutamate + AMP + diphosphate + 2 H(+) [RHEA:11680]
